Organism: Amborella trichopoda
Source: MapMan bin assignment (PLAZA 5.0)

Genes assigned to this bin (3):
- ATR0736G216
- ATR0431G001
- ATR0100G003

MapMan bin: Cell cycle organisation > cell cycle control > cyclin-dependent regulation > cyclin-dependent protein kinase inhibitor activities > inhibitor (KRP/ICK)
Identifier: 13.1.1.3.1
Parent bin: Cell cycle organisation > cell cycle control > cyclin-dependent regulation > cyclin-dependent protein kinase inhibitor activities
